L-methionine biosynthesis via de novo pathway in Hyaloperonospora arabidopsidis Emoy2

Class: Amino-acid biosynthesis. Proteins placed by automatic annotation (unreviewed entries).

Sub-pathway: L-homoserine from L-aspartate
Step 1 of 3: aspartate kinase (EC 2.7.2.4). Genes: HpaG810582 (M4BVN8), HpaG814726 (M4C6I9), HpaG814758 (M4C6M1)
  L-aspartate + ATP = 4-phospho-L-aspartate + ADP [RHEA:23776]
Step 3 of 3: homoserine dehydrogenase (EC 1.1.1.3). Genes: HpaG812155 (M4BZY0)
  L-homoserine + NADP(+) = L-aspartate 4-semialdehyde + NADPH + H(+) [RHEA:15761]

Not placed at a step:
Other members. Genes: HpaG804841 (M4BEX3), HpaG813016 (M4C1R5)
